Organism: Hordeum vulgare

Inferred computationally, by protein orthology, from the curated rice pathway; names of forms and residue numbers follow that pathway's proteins.

Steps in order:

(1) glutathione peroxidase
H2O2 + 2 GSH → GSSG + 2 H2O
Takes place in: cytosol
Enzyme or catalyst: Glutathione peroxidase., glutathione peroxidase activity (EC 1.11.1.9)
Where:
  GSH = glutathionate(1-)
  GSSG = glutathione disulfide(2-)
  Glutathione peroxidase. = any of LOC123448465, LOC123412075, LOC123427543, LOC123401469
Next: step 2

(2) Glutathione-disulfide reductase
GSSG + NADPH + H+ → 2 GSH + NADP+
Takes place in: cytosol
Enzyme or catalyst: Glutathione-disulfide reductase., glutathione-disulfide reductase (NADPH) activity (EC 1.8.1.7)
Where:
  Glutathione-disulfide reductase. = any of LOC123401301, LOC123449517
Next: step 1

Members (6): LOC123401301, LOC123401469, LOC123412075, LOC123427543, LOC123448465, LOC123449517

These steps make up the pathway: Glutathione redox reactions I
Plant Reactome R-HVU-1119437

Part of: Cofactor biosyntheses